Histidine metabolism in Acinetobacter gyllenbergii NIPH 230
Subsystem of EMBL GEMs Acinetobacter gyllenbergii NIPH 230, a genome-scale metabolic model of Acinetobacter gyllenbergii NIPH 230. It holds 15 reactions and 16 genes.
The model file names no subsystems; reactions are grouped by the subsystem or pathway that their identifiers have in BiGG, VMH, KEGG or MetaCyc, so a group may be only a fragment of its pathway.

1. Allantoate amidinohydrolase  reversible (ALLTAHr), EC 3.5.3.4
   Allantoate + H2O ⇌ (-)-Ureidoglycolate + Urea  (cytosol)
   Genes: WP_023270429.1

2. Phosphoribosylpyrophosphate synthetase (PRPPS), EC 2.7.6.1
   ATP + Alpha-D-Ribose 5-phosphate ⇌ AMP + H+ + 5-Phospho-alpha-D-ribose 1-diphosphate  (cytosol)
   Genes: NG55_RS13085 or WP_023270747.1

3. ATP phosphoribosyltransferase (ATPPRT), EC 2.4.2.17
   ATP + 5-Phospho-alpha-D-ribose 1-diphosphate → Diphosphate + 1-(5-Phosphoribosyl)-ATP  (cytosol)
   Genes: hisG

4. Phosphoribosyl-ATP pyrophosphatase (PRATPP), EC 3.6.1.31
   H2O + 1-(5-Phosphoribosyl)-ATP → H+ + Diphosphate + 1-(5-Phosphoribosyl)-AMP  (cytosol)

5. Phosphoribosyl-AMP cyclohydrolase (PRAMPC), EC 3.5.4.19
   H2O + 1-(5-Phosphoribosyl)-AMP → 1-(5-Phosphoribosyl)-5-[(5-phosphoribosylamino)methylideneamino]imidazole-4-carboxamide  (cytosol)
   Genes: WP_016542338.1

6. 1-(5-phosphoribosyl)-5-[(5-phosphoribosylamino)methylideneamino)imidazole-4-carboxamide isomerase (PRMICI), EC 5.3.1.16
   1-(5-Phosphoribosyl)-5-[(5-phosphoribosylamino)methylideneamino]imidazole-4-carboxamide ⇌ 5-[(5-phospho-1-deoxyribulos-1-ylamino)methylideneamino]-1-(5-phosphoribosyl)imidazole-4-carboxamide  (cytosol)
   Genes: hisA

7. Imidazole-glycerol-3-phosphate synthase (IG3PS), EC 4.1.3.-
   L-Glutamine + 5-[(5-phospho-1-deoxyribulos-1-ylamino)methylideneamino]-1-(5-phosphoribosyl)imidazole-4-carboxamide → 5-Amino-1-(5-Phospho-D-ribosyl)imidazole-4-carboxamide + D-erythro-1-(Imidazol-4-yl)glycerol 3-phosphate + L-Glutamate + H+  (cytosol)
   Genes: hisF and WP_023271180.1

8. Imidazoleglycerol-phosphate dehydratase (IGPDH), EC 4.2.1.19
   D-erythro-1-(Imidazol-4-yl)glycerol 3-phosphate → H2O + 3-(Imidazol-4-yl)-2-oxopropyl phosphate  (cytosol)
   Genes: WP_004803817.1

9. Histidinol-phosphate transaminase (HSTPT), EC 2.6.1.9
   L-Glutamate + 3-(Imidazol-4-yl)-2-oxopropyl phosphate → 2-Oxoglutarate + L-Histidinol phosphate  (cytosol)
   Genes: WP_016543173.1

10. Histidinol-phosphatase (HISTP), EC 3.1.3.15
   H2O + L-Histidinol phosphate → L-Histidinol + Phosphate  (cytosol)

11. Histidinol dehydrogenase (HISTD), EC 1.1.1.23
   H2O + L-Histidinol + 2 NAD+ → 3 H+ + L-Histidine + 2 NADH  (cytosol)
   Genes: WP_016543174.1

12. Histidase r (HISDr), EC 4.3.1.3
   L-Histidine → Ammonium + Urocanate  (cytosol)
   Genes: WP_023270452.1 or WP_032865930.1

13. Urocanase (URCN), EC 4.2.1.49
   H2O + Urocanate → 4-Imidazolone-5-propanoate  (cytosol)
   Genes: WP_023270451.1

14. Imidazolonepropionase (IZPN), EC 3.5.2.7
   H2O + 4-Imidazolone-5-propanoate → H+ + N-Formimidoyl-L-glutamate  (cytosol)
   Genes: WP_023270460.1

15. Formimidoylglutamase (FGLU), EC 3.5.3.8
   H+ + H2O + N-Formimidoyl-L-glutamate → L-Glutamate + Formamide  (cytosol)
   Genes: WP_023270461.1